alpha-Linolenic acid metabolism - Condylostylus longicornis
KEGG pathway clon00592
Organism: Condylostylus longicornis (Eukaryotes > Animals > Insects > Diptera)
The steps and any description are KEGG's general ones. This genome's genes are matched to them by orthology.
Class: Metabolism > Lipid metabolism

Reactions:
OPC8-CoA => trans-2-Enoyl-OPC8-CoA. OPC8-CoA + FAD <=> trans-2-Enoyl-OPC8-CoA + FADH2 (R07888, EC 1.3.3.6). Catalysed by acyl-CoA oxidase: 129618580, ACOX1 (129607433), 129610956, Acox3 (129615228).
OPC6-CoA => trans-2-Enoyl-OPC6-CoA. OPC6-CoA + FAD <=> trans-2-Enoyl-OPC6-CoA + FADH2 (R07892, EC 1.3.3.6). Catalysed by acyl-CoA oxidase: 129618580, ACOX1, 129610956, Acox3.
OPC4-CoA => trans-2-Enoyl-OPC4-CoA. OPC4-CoA + FAD <=> trans-2-Enoyl-OPC4-CoA + FADH2 (R07896, EC 1.3.3.6). Catalysed by acyl-CoA oxidase: 129618580, ACOX1, 129610956, Acox3.
Phosphatidylcholine => (9Z,12Z,15Z)-Octadecatrienoic acid. Phosphatidylcholine + H2O <=> 1-Acyl-sn-glycero-3-phosphocholine + (9Z,12Z,15Z)-Octadecatrienoic acid (R07859, EC 3.1.1.4). Catalysed by secretory phospholipase A2: 129607707, GXIVsPLA2 (129610114), sPLA2 (129619327), 129613305, 129614154; calcium-independent phospholipase A2: iPLA2-VIA (129610106).
